# One carbon pool by folate - Microbacterium paraoxydans
KEGG pathway mpao00670
Organism: Microbacterium paraoxydans (Prokaryotes > Bacteria > Actinomycetota > Microbacterium)
Derived from the reference map by orthology, which does not show that the pathway is active here.
Class: Metabolism > Metabolism of cofactors and vitamins

C1-unit interconversion, prokaryotes (module M00140, partly present)
1. Tetrahydrofolate <=> 5,10-Methylenetetrahydrofolate. 5,10-Methylenetetrahydrofolate + Glycine + H2O <=> Tetrahydrofolate + L-Serine (R00945, EC 2.1.2.1). Catalysed by glycine hydroxymethyltransferase: IZR02_04445.
2. 5,10-Methylenetetrahydrofolate <=> 5,10-Methenyltetrahydrofolate. 5,10-Methylenetetrahydrofolate + NADP+ <=> 5,10-Methenyltetrahydrofolate + NADPH (R01220, EC 1.5.1.5). Catalysed by methylenetetrahydrofolate dehydrogenase (NADP+) / methenyltetrahydrofolate cyclohydrolase: IZR02_04450.
3. 5,10-Methenyltetrahydrofolate <=> 10-Formyltetrahydrofolate. 5,10-Methenyltetrahydrofolate + H2O <=> 10-Formyltetrahydrofolate + H+ (R01655, EC 3.5.4.9). Catalysed by methylenetetrahydrofolate dehydrogenase (NADP+) / methenyltetrahydrofolate cyclohydrolase: IZR02_04450.
4. 10-Formyltetrahydrofolate <=> Tetrahydrofolate. Reaction R00943. No gene is listed for this step.

Methionine degradation (module M00035, partly present)
1. L-Methionine => S-Adenosyl-L-methionine. Orthophosphate + Diphosphate + S-Adenosyl-L-methionine <=> ATP + L-Methionine + H2O (R00177, EC 2.5.1.6). Catalysed by S-adenosylmethionine synthetase: IZR02_08310.
2. S-Adenosyl-L-methionine => S-Adenosyl-L-homocysteine. Reaction R04858. No gene is listed for this step.
3. S-Adenosyl-L-homocysteine => L-Homocysteine. Reaction R00192. No gene is listed for this step.
4. L-Serine + L-Homocysteine => L-Cystathionine. L-Serine + L-Homocysteine <=> L-Cystathionine + H2O (R01290, EC 4.2.1.22). Catalysed by cystathionine beta-synthase: IZR02_12680.

Further reactions
- Betaine aldehyde => Betaine. Betaine aldehyde + NAD+ + H2O <=> Betaine + NADH + 2 H+ (R02565, EC 1.2.1.8). Catalysed by betaine-aldehyde dehydrogenase: IZR02_14595.
- Betaine aldehyde => Betaine. Betaine aldehyde + NADP+ + H2O <=> Betaine + NADPH + 2 H+ (R02566, EC 1.2.1.8). Catalysed by betaine-aldehyde dehydrogenase: IZR02_14595.
- Tetrahydrofolate <=> 5,10-Methylenetetrahydrofolate. [Protein]-S8-aminomethyldihydrolipoyllysine + Tetrahydrofolate <=> Dihydrolipoylprotein + 5,10-Methylenetetrahydrofolate + Ammonia (R04125, EC 2.1.2.10). Catalysed by glycine cleavage system T protein (aminomethyltransferase): gcvT (IZR02_05425).
- 5,10-Methylenetetrahydrofolate <=> Dihydrofolate. dUMP + 5,10-Methylenetetrahydrofolate <=> Dihydrofolate + dTMP (R02101, EC 2.1.1.45). Catalysed by thymidylate synthase: IZR02_06890.
- Dihydrofolate <=> Tetrahydrofolate. Tetrahydrofolate + NAD+ <=> Dihydrofolate + NADH + H+ (R00936, EC 1.5.1.3). Catalysed by dihydrofolate reductase: IZR02_06895.
- Dihydrofolate <=> Tetrahydrofolate. Tetrahydrofolate + NADP+ <=> Dihydrofolate + NADPH + H+ (R00939, EC 1.5.1.3). Catalysed by dihydrofolate reductase: IZR02_06895.
- 5,10-Methylenetetrahydrofolate => 5-Methyltetrahydrofolate. 5-Methyltetrahydrofolate + NAD+ <=> 5,10-Methylenetetrahydrofolate + NADH + H+ (R07168, EC 1.5.1.54). Catalysed by methylenetetrahydrofolate reductase (NADH): IZR02_10865.
- 5,10-Methenyltetrahydrofolate => Folinic acid. Folinic acid <=> 5,10-Methenyltetrahydrofolate + H2O (R02300, EC 2.1.2.10). Catalysed by glycine cleavage system T protein (aminomethyltransferase): gcvT.
- Folinic acid => 5,10-Methenyltetrahydrofolate. ATP + Folinic acid + H+ <=> ADP + Orthophosphate + 5,10-Methenyltetrahydrofolate (R02301, EC 6.3.3.2). Catalysed by 5-formyltetrahydrofolate cyclo-ligase: IZR02_12015.
- 5,10-Methenyltetrahydrofolate => Tetrahydrofolate. 5'-Phosphoribosylglycinamide + 5,10-Methenyltetrahydrofolate + H2O <=> 5'-Phosphoribosyl-N-formylglycinamide + Tetrahydrofolate (R04326, EC 2.1.2.2). Catalysed by phosphoribosylglycinamide formyltransferase 1: IZR02_04335.
- 10-Formyltetrahydrofolate => Tetrahydrofolate. 10-Formyltetrahydrofolate + H2O <=> Formate + Tetrahydrofolate (R00944, EC 3.5.1.10). Catalysed by formyltetrahydrofolate deformylase: purU (IZR02_13495).
- 10-Formyltetrahydrofolate <=> Tetrahydrofolate. 10-Formyltetrahydrofolate + 5'-Phosphoribosylglycinamide <=> Tetrahydrofolate + 5'-Phosphoribosyl-N-formylglycinamide (R04325, EC 2.1.2.2). Catalysed by phosphoribosylglycinamide formyltransferase 1: IZR02_04335.
- 10-Formyltetrahydrofolate <=> Tetrahydrofolate. 10-Formyltetrahydrofolate + 1-(5'-Phosphoribosyl)-5-amino-4-imidazolecarboxamide <=> Tetrahydrofolate + 1-(5'-Phosphoribosyl)-5-formamido-4-imidazolecarboxamide (R04560, EC 2.1.2.3). Catalysed by phosphoribosylaminoimidazolecarboxamide formyltransferase / IMP cyclohydrolase: purH (IZR02_04340).
- Folate => Tetrahydrofolate. Tetrahydrofolate + 2 NAD+ <=> Folate + 2 NADH + 2 H+ (R00937, EC 1.5.1.3). Catalysed by dihydrofolate reductase: IZR02_06895.
- Folate => Tetrahydrofolate. Tetrahydrofolate + 2 NADP+ <=> Folate + 2 NADPH + 2 H+ (R00940, EC 1.5.1.3). Catalysed by dihydrofolate reductase: IZR02_06895.
- Folate <=> Dihydrofolate. Dihydrofolate + NAD+ <=> Folate + NADH + H+ (R02235, EC 1.5.1.3). Catalysed by dihydrofolate reductase: IZR02_06895.
- Folate <=> Dihydrofolate. Dihydrofolate + NADP+ <=> Folate + NADPH + H+ (R02236, EC 1.5.1.3). Catalysed by dihydrofolate reductase: IZR02_06895.

Other genes on the map
- gcvP (IZR02_05435): aminomethyl-transferring glycine dehydrogenase [K00281; EC 1.4.4.2]
- lpdA (IZR02_08815): dihydrolipoyl dehydrogenase [K00382; EC 1.8.1.4]
- lpdA (IZR02_10415): dihydrolipoyl dehydrogenase [K00382; EC 1.8.1.4]
- gcvH (IZR02_05430): glycine cleavage system protein GcvH [K02437]

Modules complete in this genome
- Glycine cleavage system (M00621)
